# Predicted complex ATP6V1A-ATP6V1B1-ATP6V1B2-ATP6V1C1 and others
Organism: Homo sapiens
Complex Portal accession: CPX-12892

Components:
TLDC2 (TLD domain-containing protein 2, UniProt A0PJX2)
ATP6V1G1 (V-type proton ATPase subunit G 1, UniProt O75348)
RAPGEF3 (Rap guanine nucleotide exchange factor 3, UniProt O95398)
ATP6V1B1 (V-type proton ATPase subunit B, kidney isoform, UniProt P15313)
ATP6V1B2 (V-type proton ATPase subunit B, brain isoform, UniProt P21281)
ATP6V1C1 (V-type proton ATPase subunit C 1, UniProt P21283)
ATP6V1E1 (V-type proton ATPase subunit E 1, UniProt P36543)
ATP6V1A (V-type proton ATPase catalytic subunit A, UniProt P38606)
ATP6V1F (V-type proton ATPase subunit F, UniProt Q16864)
ATP6V1C2 (V-type proton ATPase subunit C 2, UniProt Q8NEY4)
NCOA7 (Nuclear receptor coactivator 7, UniProt Q8NI08)
ATP6V1E2 (V-type proton ATPase subunit E 2, UniProt Q96A05)
ATP6V1G3 (V-type proton ATPase subunit G 3, UniProt Q96LB4)
ROGDI (Protein rogdi homolog, UniProt Q9GZN7)
TBC1D24 (TBC1 domain family member 24, UniProt Q9ULP9)
DMXL1 (DmX-like protein 1, UniProt Q9Y485)
WDR7 (WD repeat-containing protein 7, UniProt Q9Y4E6)
ATP6V1D (V-type proton ATPase subunit D, UniProt Q9Y5K8)

hu.MAP: huMAP3_07099.1
Evidence: machine learning method evidence used in automatic assertion (ECO:0008004)